Organism: Rattus norvegicus (translated from human by orthology)
Evidence: text mining, prediction, high-throughput screens or automatic expansion of pathway diagrams; not curated as such by hand

Text-mined or predicted regulation:
Transcription factors without a cited paper, each regulates transcription of [this gene product]: A0A8I5ZMQ8, A6IHU9, Egr1, Ets1, Fos, Foxa1, Gata3, Hnf4a, Mitf, Tfap2c [PAZAR, DoRothEA confidence D]; A0A8I6AEB9, A6I0N3, B0BMU5 [ReMap, DoRothEA confidence D]; Suz12 [ENCODE-proximal]

Target: Rfx4
Identifier: A0A8I5XZT6